# Bacterial secretion system - Bartonella elizabethae
KEGG pathway bez03070
Organism: Bartonella elizabethae (Prokaryotes > Bacteria > Alphaproteobacteria > Bartonella)
Projected from a reference pathway through KEGG orthologs, so not all of it need apply to this organism.
Class: Environmental Information Processing > Membrane transport

Genes:
bepC (NCTC12898_00973): Outer membrane efflux protein BepC precursor [K12340]
hlyD (NCTC12898_00360): Hemolysin secretion protein D, chromosomal [K11003]
apxIB_1 (NCTC12898_00362): RTX-I toxin determinant B [K11004]
secDF (NCTC12898_00985): bifunctional preprotein translocase subunit SecD/SecF [K12257]
secE (NCTC12898_00830): Preprotein translocase subunit secE [K03073]
secG (NCTC12898_00503): Preprotein translocase band 1 subunit [K03075]
secY (NCTC12898_00939): preprotein translocase subunit SecY [K03076]
yajC (NCTC12898_00498): preprotein translocase subunit YajC [K03210]
yidC (NCTC12898_01111): Oxa1Ec [K03217]
secA (NCTC12898_00090): preprotein translocase subunit SecA [K03070; EC 7.4.2.8]
ftsY (NCTC12898_01611): Cell division protein FtsY [K03110]
secB (NCTC12898_01717): Protein-export protein SecB [K03071]
ffh (NCTC12898_01552): p48 [K03106; EC 3.6.5.4]
NCTC12898_00492: twin arginine translocase protein A [K03116]
NCTC12898_00493: sec-independent translocase [K03117]
tatC (NCTC12898_00494): Sec-independent protein translocase protein TatC [K03118]
virB2_1 (NCTC12898_01206): Type IV secretion system protein virB2 precursor [K03197]
virB3_1 (NCTC12898_01207): Type IV secretion system protein virB3 [K03198]
virB3_2 (NCTC12898_01377): Type IV secretion system protein virB3 [K03198]
virB3_3 (NCTC12898_01503): Type IV secretion system protein virB3 [K03198]
NCTC12898_01379: P-type DNA transfer protein VirB5 [K03200]
NCTC12898_01505: P-type DNA transfer protein VirB5 [K03200]
NCTC12898_01508: P-type DNA transfer protein VirB5 [K03200]
NCTC12898_01513: P-type DNA transfer protein VirB5 [K03200]
NCTC12898_01515: P-type DNA transfer protein VirB5 [K03200]
NCTC12898_01520: P-type DNA transfer protein VirB5 [K03200]
NCTC12898_01389: Uncharacterised protein [K03202]
NCTC12898_01212: Uncharacterised protein [K03202]
virB9_1 (NCTC12898_01214): Type IV secretion system protein virB9 precursor [K03204]
virB9_2 (NCTC12898_01391): Type IV secretion system protein virB9 precursor [K03204]
virB9_3 (NCTC12898_01524): Type IV secretion system protein virB9 precursor [K03204]
NCTC12898_01210: type IV secretion system protein VirB6 [K03201]
NCTC12898_01388: type IV secretion system protein VirB6 [K03201]
NCTC12898_01506: type IV secretion system protein VirB6 [K03201]
NCTC12898_01509: type IV secretion system protein VirB6 [K03201]
NCTC12898_01512: type IV secretion system protein VirB6 [K03201]
NCTC12898_01514: type IV secretion system protein VirB6 [K03201]
NCTC12898_01516: type IV secretion system protein VirB6 [K03201]
NCTC12898_01519: type IV secretion system protein VirB6 [K03201]
NCTC12898_01521: type IV secretion system protein VirB6 [K03201]
virB8_1 (NCTC12898_01213): Type IV secretion system protein virB8 [K03203]
virB8_2 (NCTC12898_01390): Type IV secretion system protein virB8 [K03203]
virB8_3 (NCTC12898_01523): Type IV secretion system protein virB8 [K03203]
NCTC12898_01215: Type IV secretion system protein virB10 [K03195]
NCTC12898_01392: Type IV secretion system protein virB10 [K03195]
NCTC12898_01525: Type IV secretion system protein virB10 [K03195]
virB4_1 (NCTC12898_01208): Type IV secretion system protein virB4 [K03199; EC 7.4.2.8]
virB4_2 (NCTC12898_01378): Type IV secretion system protein virB4 [K03199; EC 7.4.2.8]
virB4_3 (NCTC12898_01504): Type IV secretion system protein virB4 [K03199; EC 7.4.2.8]
NCTC12898_01216: Type IV secretion system protein virB11 [K03196; EC 7.4.2.8]
NCTC12898_01526: Type IV secretion system protein virB11 [K03196; EC 7.4.2.8]
NCTC12898_01393: Type IV secretion system protein virB11 [K03196; EC 7.4.2.8]
traG (NCTC12898_01219): Conjugal transfer protein traG [K03205; EC 7.4.2.8]
